CTP biosynthesis via salvage pathway in Halorubrum xinjiangense

Class: Pyrimidine metabolism. Proteins placed by automatic annotation (unreviewed entries).

Sub-pathway: CTP from cytidine
Step 1 of 3: uridine/cytidine kinase (EC 2.7.1.48). Genes: udk (SAMN04488067_10552, A0A1G7LNF3)
  uridine + ATP = UMP + ADP + H(+) [RHEA:16825]
  cytidine + ATP = CMP + ADP + H(+) [RHEA:24674]
